Glycine, serine and threonine metabolism - Rhodoblastus sp. SSC7
KEGG pathway rhj00260
Organism: Rhodoblastus sp. SSC7 (Prokaryotes > Bacteria > Alphaproteobacteria > Rhodoblastus)
Genes are placed on KEGG's reference pathway by orthology. The organism may not use every step.
Class: Metabolism > Amino acid metabolism

Serine is derived from 3-phospho-D-glycerate, an intermediate of glycolysis, and glycine is derived from serine. Threonine is an essential amino acid, which animals cannot synthesize. In bacteria and plants, threonine is derived from aspartate.

## Threonine biosynthesis, aspartate => homoserine => threonine (module M00018, complete in this genome)
1) L-Aspartate => 4-Phospho-L-aspartate. ATP + L-Aspartate <=> ADP + 4-Phospho-L-aspartate (R00480, EC 2.7.2.4). Catalysed by aspartate kinase: HZY79_07360.
2) 4-Phospho-L-aspartate => L-Aspartate 4-semialdehyde. L-Aspartate 4-semialdehyde + Orthophosphate + NADP+ <=> 4-Phospho-L-aspartate + NADPH + H+ (R02291, EC 1.2.1.11). Catalysed by aspartate-semialdehyde dehydrogenase: HZY79_04595.
3) L-Aspartate 4-semialdehyde <=> L-Homoserine. L-Homoserine + NAD+ <=> L-Aspartate 4-semialdehyde + NADH + H+ (R01773, EC 1.1.1.3). Catalysed by homoserine dehydrogenase: HZY79_11255. Alternatively: L-Homoserine + NADP+ <=> L-Aspartate 4-semialdehyde + NADPH + H+ (R01775, EC 1.1.1.3). Catalysed by homoserine dehydrogenase: HZY79_11255.
4) L-Homoserine => O-Phospho-L-homoserine. ATP + L-Homoserine <=> ADP + O-Phospho-L-homoserine (R01771, EC 2.7.1.39). Catalysed by homoserine kinase type II: HZY79_01880.
5) O-Phospho-L-homoserine => L-Threonine. O-Phospho-L-homoserine + H2O <=> L-Threonine + Orthophosphate (R01466, EC 4.2.3.1). Catalysed by threonine synthase: HZY79_01140.

## Serine biosynthesis, glycerate-3P => serine (module M00020, complete in this genome)
1) 3-Phospho-D-glycerate <=> 3-Phosphonooxypyruvate. 3-Phospho-D-glycerate + NAD+ <=> 3-Phosphonooxypyruvate + NADH + H+ (R01513, EC 1.1.1.95). Catalysed by D-3-phosphoglycerate dehydrogenase / 2-oxoglutarate reductase: HZY79_07885.
2) 3-Phosphonooxypyruvate <=> O-Phospho-L-serine. O-Phospho-L-serine + 2-Oxoglutarate <=> 3-Phosphonooxypyruvate + L-Glutamate (R04173, EC 2.6.1.52). Catalysed by phosphoserine aminotransferase: HZY79_07890.
3) O-Phospho-L-serine => L-Serine. O-Phospho-L-serine + H2O <=> L-Serine + Orthophosphate (R00582, EC 3.1.3.3). Catalysed by phosphoserine phosphatase: serB (HZY79_10570).

## Glycine cleavage system (module M00621, complete in this genome)
1) Glycine + Lipoylprotein <=> [Protein]-S8-aminomethyldihydrolipoyllysine + CO2 (R03425, EC 1.4.4.2). Catalysed by glycine cleavage system P protein (glycine dehydrogenase) subunit 1: gcvPA (HZY79_01630); glycine cleavage system P protein (glycine dehydrogenase) subunit 2: gcvPB (HZY79_01635).
2) [Protein]-S8-aminomethyldihydrolipoyllysine + Tetrahydrofolate <=> Dihydrolipoylprotein + 5,10-Methylenetetrahydrofolate + Ammonia (R04125, EC 2.1.2.10). Catalysed by glycine cleavage system T protein (aminomethyltransferase): gcvT (HZY79_01620).
3) Dihydrolipoylprotein => Lipoylprotein. Dihydrolipoylprotein + NAD+ <=> Lipoylprotein + NADH + H+ (R03815, EC 1.8.1.4). Catalysed by dihydrolipoyl dehydrogenase: lpdA (HZY79_00840), HZY79_06450.
4) From the substrate of step 2: Glycine + Tetrahydrofolate => Ammonia + 5,10-Methylenetetrahydrofolate. Glycine + Tetrahydrofolate + NAD+ <=> 5,10-Methylenetetrahydrofolate + Ammonia + CO2 + NADH + H+ (R01221, EC 1.4.1.27). Catalysed by glycine cleavage system P protein (glycine dehydrogenase) subunit 1: gcvPA; glycine cleavage system P protein (glycine dehydrogenase) subunit 2: gcvPB; dihydrolipoyl dehydrogenase: lpdA, HZY79_06450; glycine cleavage system T protein (aminomethyltransferase): gcvT.

## Betaine degradation, bacteria, betaine => pyruvate (module M00975, partly present)
1) Betaine => N,N-Dimethylglycine. Reaction R13016. No gene is listed for this step.
2) N,N-Dimethylglycine => Sarcosine. Reaction R01564 or R01565 or R13028. No gene is listed for this step.
3) Sarcosine => Glycine. Sarcosine + H2O + Oxygen <=> Glycine + Formaldehyde + Hydrogen peroxide (R00610, EC 1.5.3.1). Catalysed by sarcosine oxidase, subunit alpha: HZY79_05340; sarcosine oxidase, subunit beta: HZY79_05350; sarcosine oxidase, subunit delta: HZY79_05345; sarcosine oxidase, subunit gamma: HZY79_05335. Alternatively: Sarcosine + Tetrahydrofolate + Oxygen <=> Glycine + 5,10-Methylenetetrahydrofolate + Hydrogen peroxide (R12967, EC 1.5.3.24). Catalysed by sarcosine oxidase, subunit alpha: HZY79_05340; sarcosine oxidase, subunit beta: HZY79_05350; sarcosine oxidase, subunit delta: HZY79_05345; sarcosine oxidase, subunit gamma: HZY79_05335.
4) Glycine <=> L-Serine. 5,10-Methylenetetrahydrofolate + Glycine + H2O <=> Tetrahydrofolate + L-Serine (R00945, EC 2.1.2.1). Catalysed by glycine hydroxymethyltransferase: HZY79_14490.
5) L-Serine => Pyruvate. L-Serine <=> Pyruvate + Ammonia (R00220, EC 4.3.1.19). Catalysed by threonine dehydratase: HZY79_09530, HZY79_10735.

## Further reactions
- L-Threonine <=> Glycine. L-Threonine <=> Glycine + Acetaldehyde (R00751, EC 4.1.2.48). Catalysed by threonine aldolase: HZY79_07665.
- Aminoacetone => Methylglyoxal. Aminoacetone + H2O + Oxygen <=> Methylglyoxal + Ammonia + Hydrogen peroxide (R02529, EC 1.4.3.4). Catalysed by monoamine oxidase: HZY79_11155.
- Glycine => 5-Aminolevulinate. Succinyl-CoA + Glycine <=> 5-Aminolevulinate + CoA + CO2 (R00830, EC 2.3.1.37). Catalysed by 5-aminolevulinate synthase: hemA (HZY79_05475).
- Glycine <=> L-Allothreonine. L-Allothreonine <=> Glycine + Acetaldehyde (R06171, EC 4.1.2.48). Catalysed by threonine aldolase: HZY79_07665.
- L-Threonine => 2-Oxobutanoate. L-Threonine <=> 2-Oxobutanoate + Ammonia (R00996, EC 4.3.1.19). Catalysed by threonine dehydratase: HZY79_09530, HZY79_10735.
- L-Serine => Phosphatidylserine. CDP-diacylglycerol + L-Serine <=> CMP + Phosphatidylserine (R01800, EC 2.7.8.8). Catalysed by CDP-diacylglycerol---serine O-phosphatidyltransferase: pssA (HZY79_11915).
- L-Serine => L-Tryptophan. L-Serine + Indoleglycerol phosphate <=> L-Tryptophan + D-Glyceraldehyde 3-phosphate + H2O (R02722, EC 4.2.1.20). Catalysed by tryptophan synthase alpha chain: HZY79_02430; tryptophan synthase beta chain: trpB (HZY79_03545); tryptophan synthase beta chain: HZY79_03220.
- D-Glycerate <=> Hydroxypyruvate. D-Glycerate + NAD+ <=> Hydroxypyruvate + NADH + H+ (R01388, EC 1.1.1.81). Catalysed by glyoxylate/hydroxypyruvate reductase: HZY79_03130.
- D-Glycerate <=> Hydroxypyruvate. D-Glycerate + NADP+ <=> Hydroxypyruvate + NADPH + H+ (R01392, EC 1.1.1.79, 1.1.1.81). Catalysed by glyoxylate/hydroxypyruvate reductase: HZY79_03130.
- D-Glycerate => 2-Phospho-D-glycerate. D-Glycerate + ATP <=> 2-Phospho-D-glycerate + ADP (R08572, EC 2.7.1.165). Catalysed by glycerate 2-kinase: HZY79_07195.
- 2-Phospho-D-glycerate <=> 3-Phospho-D-glycerate (R01518, EC 5.4.2.11). Catalysed by 2,3-bisphosphoglycerate-dependent phosphoglycerate mutase: HZY79_01945.

## Compounds on the reference map, across all species
CO2; Ammonia; Pyruvate; Glycine; Glyoxylate; L-Aspartate; L-Serine; L-Tryptophan; L-Cysteine; Tetrahydrofolate; 2-Oxobutanoate; Choline; 5,10-Methylenetetrahydrofolate; Hydroxypyruvate; L-Threonine; 3-Phospho-D-glycerate; Sarcosine; D-Glycerate; L-Homoserine; Creatine; 5-Aminolevulinate; L-Aspartate 4-semialdehyde; Methylglyoxal; Betaine aldehyde; Guanidinoacetate; 2-Phospho-D-glycerate; Betaine; D-Serine; 1,3-Diaminopropane; O-Phospho-L-serine; N,N-Dimethylglycine; O-Phospho-L-homoserine; [Protein]-S8-aminomethyldihydrolipoyllysine; Aminoacetone; Lipoylprotein; L-Cystathionine; Phosphatidylserine; Dihydrolipoylprotein; 4-Phospho-L-aspartate; (R)-1-Aminopropan-2-ol; 3-Phosphonooxypyruvate; L-2,4-Diaminobutanoate; L-2-Amino-3-oxobutanoic acid; L-Allothreonine; Ectoine; N(gamma)-Acetyldiaminobutyrate; 5-Hydroxyectoine; N(alpha)-Acetyl-L-2,4-diaminobutyrate; (2S,3S)-2-Acetamido-3-hydroxy-4-aminobutyrate; 4-Amino-L-allothreonine

## Modules complete in this genome
- Serine biosynthesis, glycerate-3P => serine (M00020)
- Threonine biosynthesis, aspartate => homoserine => threonine (M00018)
- Glycine cleavage system (M00621)

## Related pathways
- Glycolysis / Gluconeogenesis; Citrate cycle (TCA cycle); Purine metabolism; Alanine, aspartate and glutamate metabolism; Cysteine and methionine metabolism; Valine, leucine and isoleucine biosynthesis; Lysine biosynthesis; Arginine and proline metabolism; Cyanoamino acid metabolism; D-Amino acid metabolism; Glycerophospholipid metabolism; Pyruvate metabolism; Glyoxylate and dicarboxylate metabolism; Propanoate metabolism; Methane metabolism; Porphyrin metabolism; Sulfur metabolism
